MapMan bin: Cell wall organisation > cutin and suberin > cutin polyester biosynthesis > lysophospholipase (BDG)
Species: Ceratophyllum demersum
Database: MapMan bin assignment (PLAZA 5.0)
Identifier: 21.9.5.1
Parent bin: Cell wall organisation > cutin and suberin > cutin polyester biosynthesis

Genes assigned to this bin (5):
CDE07G1859, CDE12G0968, CDE04G3593, CDE11G0271, CDE06G2015
